Pathway: Butanoate metabolism - Enterovibrio litoreus
KEGG pathway elit00650
Organism: Enterovibrio litoreus (Prokaryotes > Bacteria > other Gammaproteobacteria > Enterovibrio)
The steps and any description are KEGG's general ones. This genome's genes are matched to them by orthology.
Only part of this genome's gene assignments is listed here.
Class: Metabolism > Carbohydrate metabolism

[Reactions]
Succinate semialdehyde => Succinate. Succinate semialdehyde + NAD+ + H2O <=> Succinate + NADH + H+ (R00713, EC 1.2.1.16). Catalysed by succinate-semialdehyde dehydrogenase / glutarate-semialdehyde dehydrogenase: AB8599_16665.
Succinate semialdehyde => Succinate. Succinate semialdehyde + NADP+ + H2O <=> Succinate + NADPH + H+ (R00714, EC 1.2.1.16, 1.2.1.79). Catalysed by succinate-semialdehyde dehydrogenase / glutarate-semialdehyde dehydrogenase: AB8599_16665.
Succinate <=> Fumarate. Quinone + Succinate <=> Hydroquinone + Fumarate (R02164, EC 1.3.5.1). Catalysed by succinate dehydrogenase flavoprotein subunit: sdhA (AB8599_10585); succinate dehydrogenase membrane anchor subunit: sdhD (AB8599_10590); succinate dehydrogenase flavoprotein subunit: frdA (AB8599_01095); succinate dehydrogenase subunit C: frdC (AB8599_01085); succinate dehydrogenase subunit D: frdD (AB8599_01080).
Pyruvate => Acetyl-CoA. Acetyl-CoA + Formate <=> CoA + Pyruvate (R00212, EC 2.3.1.54). Catalysed by formate C-acetyltransferase: pflB (AB8599_04060).
Pyruvate => (S)-2-Acetolactate. (S)-2-Acetolactate + CO2 <=> 2 Pyruvate (R00226, EC 2.2.1.6). Catalysed by acetolactate synthase I/III small subunit: ilvN (AB8599_01770); acetolactate synthase II small subunit: ilvM (AB8599_15690).
(R)-Acetoin <=> (R,R)-Butane-2,3-diol. (R,R)-Butane-2,3-diol + NAD+ <=> (R)-Acetoin + NADH + H+ (R02946, EC 1.1.1.4). Catalysed by meso-butanediol dehydrogenase / (S,S)-butanediol dehydrogenase / diacetyl reductase: AB8599_16650.
Diacetyl => (R)-Acetoin. (R)-Acetoin + NAD+ <=> Diacetyl + NADH + H+ (R02855, EC 1.1.1.303). Catalysed by meso-butanediol dehydrogenase / (S,S)-butanediol dehydrogenase / diacetyl reductase: AB8599_16650.
Diacetyl => (S)-Acetoin. Diacetyl + NADH + H+ <=> (S)-Acetoin + NAD+ (R09078, EC 1.1.1.304). Catalysed by meso-butanediol dehydrogenase / (S,S)-butanediol dehydrogenase / diacetyl reductase: AB8599_16650.
(S)-Acetoin <=> (S,S)-Butane-2,3-diol. (S,S)-Butane-2,3-diol + NAD+ <=> (S)-Acetoin + NADH + H+ (R03707, EC 1.1.1.76). Catalysed by meso-butanediol dehydrogenase / (S,S)-butanediol dehydrogenase / diacetyl reductase: AB8599_16650.
Butanal => Butanoyl-CoA. Butanal + CoA + NAD+ <=> Butanoyl-CoA + NADH + H+ (R01172, EC 1.2.1.10). Catalysed by acetaldehyde dehydrogenase / alcohol dehydrogenase: adhE (AB8599_10155).
Crotonoyl-CoA <=> (S)-3-Hydroxybutanoyl-CoA. (S)-3-Hydroxybutanoyl-CoA <=> Crotonoyl-CoA + H2O (R03026, EC 4.2.1.17). Catalysed by 3-hydroxyacyl-CoA dehydrogenase / enoyl-CoA hydratase / 3-hydroxybutyryl-CoA epimerase: fadJ (AB8599_11365); 3-hydroxyacyl-CoA dehydrogenase / enoyl-CoA hydratase / 3-hydroxybutyryl-CoA epimerase / enoyl-CoA isomerase: fadB (AB8599_00070).
(S)-3-Hydroxybutanoyl-CoA <=> Acetoacetyl-CoA. (S)-3-Hydroxybutanoyl-CoA + NAD+ <=> Acetoacetyl-CoA + NADH + H+ (R01975, EC 1.1.1.35). Catalysed by 3-hydroxyacyl-CoA dehydrogenase / enoyl-CoA hydratase / 3-hydroxybutyryl-CoA epimerase: fadJ; 3-hydroxyacyl-CoA dehydrogenase / enoyl-CoA hydratase / 3-hydroxybutyryl-CoA epimerase / enoyl-CoA isomerase: fadB.
(S)-3-Hydroxybutanoyl-CoA <=> (R)-3-Hydroxybutanoyl-CoA (R03276, EC 5.1.2.3). Catalysed by 3-hydroxyacyl-CoA dehydrogenase / enoyl-CoA hydratase / 3-hydroxybutyryl-CoA epimerase: fadJ; 3-hydroxyacyl-CoA dehydrogenase / enoyl-CoA hydratase / 3-hydroxybutyryl-CoA epimerase / enoyl-CoA isomerase: fadB.
meso-2,3-Butanediol <=> (R)-Acetoin. meso-2,3-Butanediol + NAD+ <=> (R)-Acetoin + NADH + H+ (R10505, EC 1.1.1.-). Catalysed by meso-butanediol dehydrogenase / (S,S)-butanediol dehydrogenase / diacetyl reductase: AB8599_16650.
